A KEGG organism pathway
Organism: Bacillus toyonensis (Prokaryotes > Bacteria > Bacilli > Bacillus)
The steps and any description are KEGG's general ones. This genome's genes are matched to them by orthology.

## Reactions
Chorismate <=> Isochorismate (R01717, EC 5.4.4.2). Catalysed by isochorismate synthase: Btoyo_4931; menaquinone-specific isochorismate synthase: Btoyo_2099.
Isochorismate => (2S,3S)-2,3-Dihydro-2,3-dihydroxybenzoate. Isochorismate + H2O <=> (2S,3S)-2,3-Dihydro-2,3-dihydroxybenzoate + Pyruvate (R03037, EC 3.3.2.1). Catalysed by bifunctional isochorismate lyase / aryl carrier protein: Btoyo_4933.
(2S,3S)-2,3-Dihydro-2,3-dihydroxybenzoate => 2,3-Dihydroxybenzoate. (2S,3S)-2,3-Dihydro-2,3-dihydroxybenzoate + NAD+ <=> 2,3-Dihydroxybenzoate + NADH + H+ (R01505, EC 1.3.1.28). Catalysed by 2,3-dihydro-2,3-dihydroxybenzoate dehydrogenase: Btoyo_4930.
2,3-Dihydroxybenzoate => Enterochelin. 6 ATP + 3 2,3-Dihydroxybenzoate + 3 L-Serine <=> Enterochelin + 6 AMP + 6 Diphosphate (R07644, EC 6.3.2.14). Catalysed by bifunctional isochorismate lyase / aryl carrier protein: Btoyo_4933; 2,3-dihydroxybenzoate---[aryl-carrier protein] ligase: Btoyo_4932.

## Other genes on the map
Btoyo_4934: Siderophore biosynthesis non-ribosomal peptide synthetase modules-Bacillibactin synthetase component F [K04780; EC 6.2.1.66]

The pathway described above: Biosynthesis of siderophore group nonribosomal peptides - Bacillus toyonensis
KEGG pathway bty01053
Class: Metabolism > Metabolism of terpenoids and polyketides
